A KEGG organism pathway
Organism: Corynebacterium glyciniphilum (Prokaryotes > Bacteria > Actinomycetota > Corynebacterium)
Genes are placed on KEGG's reference pathway by orthology. The organism may not use every step.

[Genes]
  wecA (CGLY_06700): Undecaprenyl-phosphate alpha-N-acetylglucosaminyl 1-phosphate transferase [K02851; EC 2.7.8.33, 2.7.8.35]
  cysE (CGLY_12945): Serine acetyltransferase [K00640; EC 2.3.1.30]

The pathway described above: Exopolysaccharide biosynthesis - Corynebacterium glyciniphilum
KEGG pathway cgy00543
Class: Metabolism > Glycan biosynthesis and metabolism
